Carbohydrate-active enzymes of one genome, by CAZy family (locus or protein name [GenBank protein]).
Glycoside Hydrolases (GH) in 1535 proteins; GlycosylTransferases (GT) in 1809 proteins; Polysaccharide Lyases (PL) in 130 proteins; Carbohydrate Esterases (CE) in 308 proteins; Auxiliary Activitys (AA) in 237 proteins; Carbohydrate-Binding Modules (CBM) in 450 proteins

GT1
  BOLBOS01_C03P060330.1_BOLBOS01_V1 [CAN6821214.1]
  BOLC102_C04P012000.1_BOLC102_V1 (fragment) [CAN6824887.1]
  BOLC102_C09P074330.1_BOLC102_V1 [CAN6866708.1]
  BOLBOS01_C09P000800.1_BOLBOS01_V1 [CAN6861107.1]
  BOLBOS01_C04P071410.1_BOLBOS01_V1 [CAN6842900.1]
  BOLBOS01_C09P075180.1_BOLBOS01_V1 (fragment) [CAN6874755.1]
  BOLC102_C04P012510.1_BOLC102_V1 (fragment) [CAN6824989.1]
  BOLBOS01_C04P071360.1_BOLBOS01_V1 [CAN6842890.1]
  BOLC102_C03P030780.1_BOLC102_V1 [CAN6808197.1]
  BOLC102_C05P021420.1_BOLC102_V1 (fragment) [CAN6887126.1]
  BOLBOS01_C08P068500.1_BOLBOS01_V1 [CAN6902821.1]
  BOLBOS01_C04P024320.1_BOLBOS01_V1 [CAN6834740.1]
  BOLBOS01_C05P046430.1_BOLBOS01_V1 [CAN6884457.1]
  BOLC102_C08P031170.1_BOLC102_V1 [CAN6903234.1]
  BOLC102_C09P065980.1_BOLC102_V1 [CAN6865038.1]
  BOLC102_C03P024990.1_BOLC102_V1 (fragment) [CAN6807618.1]
  BOLBOS01_C03P059240.1_BOLBOS01_V1 [CAN6821105.1]
  BOLBOS01_C04P076010.1_BOLBOS01_V1 [CAN6843820.1]
  BOLC102_C04P060510.1_BOLC102_V1 [CAN6833309.1]
  BOLBOS01_C08P022080.1_BOLBOS01_V1 (fragment) [CAN6894609.1]
  BOLBOS01_C09P048400.1_BOLBOS01_V1 [CAN6869399.1]
  BOLBOS01_C01P038360.1_BOLBOS01_V1 [CAN6923868.1]
  BOLBOS01_C01P051000.1_BOLBOS01_V1 [CAN6925132.1]
  BOLC102_C04P064680.1_BOLC102_V1 [CAN6834143.1]
  BOLC102_C07P014830.1_BOLC102_V1 (fragment) [CAN6871648.1]
  BOLBOS01_C03P029430.1_BOLBOS01_V1 [CAN6815423.1]
  BOLBOS01_C01P050490.1_BOLBOS01_V1 [CAN6925081.1]
  BOLC102_C05P063770.1_BOLC102_V1 [CAN6894870.1]
  BOLC102_C09P074340.1_BOLC102_V1 [CAN6866710.1]
  BOLC102_C05P040590.1_BOLC102_V1 [CAN6890235.1]
  BOLC102_C02P042910.1_BOLC102_V1 [CAN6845973.1]
  BOLBOS01_C08P057930.1_BOLBOS01_V1 [CAN6900707.1]
  BOLC102_C04P057800.1_BOLC102_V1 (fragment) [CAN6832767.1]
  BOLBOS01_C01P032750.1_BOLBOS01_V1 [CAN6923307.1]
  BOLBOS01_C03P029380.1_BOLBOS01_V1 [CAN6815413.1]
  BOLC102_C07P004930.1_BOLC102_V1 [CAN6869668.1]
  BOLC102_C03P040810.1_BOLC102_V1 [CAN6809200.1]
  BOLC102_C02P042930.1_BOLC102_V1 [CAN6845975.1]
  BOLC102_C05P044290.1_BOLC102_V1 [CAN6890975.1]
  BOLBOS01_C09P075200.1_BOLBOS01_V1 (fragment) [CAN6874759.1]
  BOLBOS01_C08P026910.1_BOLBOS01_V1 [CAN6895575.1]
  BOLBOS01_C03P017510.1_BOLBOS01_V1 [CAN6813040.1]
  BOLBOS01_C01P004800.1_BOLBOS01_V1 [CAN6918296.1]
  BOLBOS01_C04P012000.1_BOLBOS01_V1 (fragment) [CAN6832276.1]
  BOLC102_C07P052010.1_BOLC102_V1 [CAN6878253.1]
  BOLC102_C05P004220.1_BOLC102_V1 [CAN6883686.1]
  BOLC102_C03P064230.1_BOLC102_V1 [CAN6813545.1]
  BOLBOS01_C03P023760.1_BOLBOS01_V1 (fragment) [CAN6814290.1]
  BOLBOS01_C03P023740.1_BOLBOS01_V1 (fragment) [CAN6814286.1]
  BOLBOS01_C03P017360.1_BOLBOS01_V1 [CAN6813010.1]
  BOLBOS01_C05P070290.1_BOLBOS01_V1 (fragment) [CAN6889229.1]
  BOLC102_C01P029190.1_BOLC102_V1 [CAN6916118.1]
  BOLBOS01_C01P002500.1_BOLBOS01_V1 (fragment) [CAN6917836.1]
  BOLC102_C04P041970.1_BOLC102_V1 [CAN6829739.1]
  BOLBOS01_C03P097640.1_BOLBOS01_V1 (fragment) [CAN6827402.1]
  BOLBOS01_C08P042440.1_BOLBOS01_V1 (fragment) [CAN6897609.1]
  BOLBOS01_C02P020940.1_BOLBOS01_V1 [CAN6850542.1]
  BOLBOS01_C03P044170.1_BOLBOS01_V1 [CAN6818371.1]
  BOLC102_C04P021170.1_BOLC102_V1 [CAN6826721.1]
  BOLC102_C04P021700.1_BOLC102_V1 [CAN6826827.1]
  BOLBOS01_C06P006670.1_BOLBOS01_V1 [CAN6927737.1]
  BOLC102_C03P003400.1_BOLC102_V1 [CAN6805372.1]
  BOLC102_C01P029290.1_BOLC102_V1 [CAN6916138.1]
  BOLBOS01_C05P055740.1_BOLBOS01_V1 [CAN6886319.1]
  BOLC102_C06P000570.1_BOLC102_V1 [CAN6929635.1]
  BOLBOS01_C01P002480.1_BOLBOS01_V1 (fragment) [CAN6917832.1]
  BOLBOS01_C03P013870.1_BOLBOS01_V1 (fragment) [CAN6812312.1]
  BOLBOS01_C07P021620.1_BOLBOS01_V1 [CAN6908590.1]
  BOLC102_C09P010550.1_BOLC102_V1 [CAN6854867.1]
  BOLC102_C02P021320.1_BOLC102_V1 (fragment) [CAN6842234.1]
  BOLBOS01_C02P043350.1_BOLBOS01_V1 [CAN6853786.1]
  BOLC102_C04P012560.1_BOLC102_V1 (fragment) [CAN6824999.1]
  BOLC102_C01P034480.1_BOLC102_V1 (fragment) [CAN6916898.1]
  BOLBOS01_C03P008060.1_BOLBOS01_V1 [CAN6811150.1]
  BOLBOS01_C03P062030.1_BOLBOS01_V1 (fragment) [CAN6821384.1]
  BOLBOS01_C08P035120.1_BOLBOS01_V1 [CAN6896573.1]
  BOLC102_C03P020580.1_BOLC102_V1 (fragment) [CAN6807177.1]
  BOLBOS01_C04P067780.1_BOLBOS01_V1 (fragment) [CAN6842175.1]
  BOLC102_C08P062360.1_BOLC102_V1 [CAN6908743.1]
  BOLC102_C02P057980.1_BOLC102_V1 (fragment) [CAN6848605.1]
  BOLC102_C05P041690.1_BOLC102_V1 [CAN6890455.1]
  BOLC102_C06P026710.1_BOLC102_V1 (fragment) [CAN6934863.1]
  BOLC102_C09P015080.1_BOLC102_V1 (fragment) [CAN6855773.1]
  BOLBOS01_C07P047940.1_BOLBOS01_V1 [CAN6912831.1]
  BOLC102_C08P050730.1_BOLC102_V1 [CAN6906416.1]
  BOLC102_C05P044340.1_BOLC102_V1 [CAN6890985.1]
  BOLC102_C05P000620.1_BOLC102_V1 [CAN6882966.1]
  BOLC102_C05P044310.1_BOLC102_V1 [CAN6890979.1]
  BOLBOS01_C03P093680.1_BOLBOS01_V1 (fragment) [CAN6826610.1]
  BOLC102_C04P012200.1_BOLC102_V1 [CAN6824927.1]
  BOLC102_C04P055710.1_BOLC102_V1 [CAN6832349.1]
  BOLBOS01_C05P065590.1_BOLBOS01_V1 [CAN6888289.1]
  BOLBOS01_C04P064750.1_BOLBOS01_V1 (fragment) [CAN6841569.1]
  BOLBOS01_C01P032450.1_BOLBOS01_V1 [CAN6923277.1]
  BOLC102_C01P005120.1_BOLC102_V1 [CAN6911304.1]
  BOLC102_C03P021870.1_BOLC102_V1 [CAN6807306.1]
  BOLC102_C02P039750.1_BOLC102_V1 [CAN6845657.1]
  BOLC102_C05P044610.1_BOLC102_V1 [CAN6891039.1]
  BOLBOS01_C05P042600.1_BOLBOS01_V1 [CAN6883691.1]
  BOLBOS01_C03P017390.1_BOLBOS01_V1 (fragment) [CAN6813016.1]
  BOLBOS01_C03P077520.1_BOLBOS01_V1 (fragment) [CAN6823377.1]
  BOLC102_C01P046730.1_BOLC102_V1 [CAN6918909.1]
  BOLBOS01_C05P046410.1_BOLBOS01_V1 [CAN6884453.1]
  BOLC102_C01P046970.1_BOLC102_V1 [CAN6918957.1]
  BOLBOS01_C04P067380.1_BOLBOS01_V1 [CAN6842095.1]
  BOLBOS01_C03P020860.1_BOLBOS01_V1 [CAN6813710.1]
  BOLBOS01_C02P069420.1_BOLBOS01_V1 [CAN6859000.1]
  BOLBOS01_C06P028050.1_BOLBOS01_V1 [CAN6930228.1]
  BOLC102_C02P015460.1_BOLC102_V1 [CAN6841062.1]
  BOLC102_C03P030860.1_BOLC102_V1 [CAN6808205.1]
  BOLBOS01_C08P019550.1_BOLBOS01_V1 [CAN6894103.1]
  BOLBOS01_C07P049170.1_BOLBOS01_V1 [CAN6913077.1]
  BOLBOS01_C05P024510.1_BOLBOS01_V1 [CAN6881247.1]
  BOLC102_C04P064750.1_BOLC102_V1 [CAN6834157.1]
  BOLC102_C07P051880.1_BOLC102_V1 [CAN6878227.1]
  BOLC102_C04P012210.1_BOLC102_V1 [CAN6824929.1]
  BOLC102_C05P068310.1_BOLC102_V1 [CAN6895778.1]
  BOLBOS01_C07P049310.1_BOLBOS01_V1 [CAN6913105.1]
  BOLC102_C06P037360.1_BOLC102_V1 [CAN6936878.1]
  BOLBOS01_C01P034560.1_BOLBOS01_V1 [CAN6923488.1]
  BOLC102_C03P032910.1_BOLC102_V1 [CAN6808410.1]
  BOLBOS01_C01P028860.1_BOLBOS01_V1 [CAN6922918.1]
  BOLC102_C07P052030.1_BOLC102_V1 [CAN6878257.1]
  BOLBOS01_C01P030720.1_BOLBOS01_V1 [CAN6923104.1]
  BOLBOS01_C01P032350.1_BOLBOS01_V1 [CAN6923267.1]
  BOLBOS01_C04P012060.1_BOLBOS01_V1 (fragment) [CAN6832288.1]
  BOLC102_C04P064740.1_BOLC102_V1 (fragment) [CAN6834155.1]
  BOLC102_C04P064660.1_BOLC102_V1 [CAN6834139.1]
  BOLBOS01_C04P011800.1_BOLBOS01_V1 [CAN6832236.1]
  BOLC102_C07P050560.1_BOLC102_V1 [CAN6877963.1]
  BOLBOS01_C05P005280.1_BOLBOS01_V1 [CAN6877388.1]
  BOLC102_C08P012350.1_BOLC102_V1 (fragment) [CAN6899470.1]
  BOLC102_C03P055280.1_BOLC102_V1 [CAN6811755.1]
  BOLBOS01_C02P059650.1_BOLBOS01_V1 (fragment) [CAN6857046.1]
  BOLC102_C07P014870.1_BOLC102_V1 (fragment) [CAN6871656.1]
  BOLC102_C03P092400.1_BOLC102_V1 [CAN6819177.1]
  BOLC102_C02P009140.1_BOLC102_V1 [CAN6839798.1]
  BOLBOS01_C01P038350.1_BOLBOS01_V1 [CAN6923867.1]
  BOLC102_C04P021690.1_BOLC102_V1 [CAN6826825.1]
  BOLBOS01_C01P032470.1_BOLBOS01_V1 (fragment) [CAN6923279.1]
  BOLC102_C03P044700.1_BOLC102_V1 [CAN6809640.1]
  BOLC102_C01P045870.1_BOLC102_V1 (fragment) [CAN6918737.1]
  BOLC102_C08P023220.1_BOLC102_V1 [CAN6901644.1]
  BOLBOS01_C09P012190.1_BOLBOS01_V1 [CAN6863385.1]
  BOLBOS01_C02P012280.1_BOLBOS01_V1 (fragment) [CAN6848810.1]
  BOLC102_C04P018870.1_BOLC102_V1 [CAN6826261.1]
  BOLC102_C08P030370.1_BOLC102_V1 (fragment) [CAN6903074.1]
  BOLBOS01_C03P077510.1_BOLBOS01_V1 [CAN6823375.1]
  BOLC102_C05P044240.1_BOLC102_V1 [CAN6890965.1]
  BOLC102_C04P005070.1_BOLC102_V1 [CAN6823502.1]
GT1
  BOLBOS01_C04P058220.1_BOLBOS01_V1 [CAN6840263.1]
  BOLC102_C03P018140.1_BOLC102_V1 (fragment) [CAN6806933.1]
  BOLBOS01_C03P097900.1_BOLBOS01_V1 [CAN6827454.1]
  BOLC102_C05P023420.1_BOLC102_V1 [CAN6887526.1]
  BOLC102_C07P050570.1_BOLC102_V1 [CAN6877965.1]
  BOLBOS01_C02P043200.1_BOLBOS01_V1 (fragment) [CAN6853756.1]
  BOLC102_C03P055240.1_BOLC102_V1 [CAN6811747.1]
  BOLBOS01_C02P008990.1_BOLBOS01_V1 [CAN6848152.1]
  BOLC102_C09P074370.1_BOLC102_V1 [CAN6866716.1]
  BOLBOS01_C01P032460.1_BOLBOS01_V1 (fragment) [CAN6923278.1]
  BOLC102_C03P014190.1_BOLC102_V1 [CAN6806538.1]
  BOLC102_C06P007560.1_BOLC102_V1 (fragment) [CAN6931033.1]
  BOLBOS01_C01P051170.1_BOLBOS01_V1 [CAN6925149.1]
  BOLBOS01_C04P071430.1_BOLBOS01_V1 [CAN6842904.1]
  BOLBOS01_C03P017380.1_BOLBOS01_V1 (fragment) [CAN6813014.1]
  BOLC102_C08P038760.1_BOLC102_V1 [CAN6904145.1]
  BOLBOS01_C05P022530.1_BOLBOS01_V1 (fragment) [CAN6880851.1]
  BOLBOS01_C03P077560.1_BOLBOS01_V1 (fragment) [CAN6823385.1]
  BOLC102_C09P046610.1_BOLC102_V1 [CAN6861164.1]
  BOLBOS01_C04P064670.1_BOLBOS01_V1 (fragment) [CAN6841553.1]
  BOLBOS01_C03P093670.1_BOLBOS01_V1 (fragment) [CAN6826608.1]
  BOLC102_C04P057810.1_BOLC102_V1 (fragment) [CAN6832769.1]
  BOLC102_C05P053680.1_BOLC102_V1 [CAN6892853.1]
  BOLBOS01_C04P067810.1_BOLBOS01_V1 [CAN6842181.1]
  BOLBOS01_C08P019570.1_BOLBOS01_V1 (fragment) [CAN6894107.1]
  BOLBOS01_C03P054180.1_BOLBOS01_V1 [CAN6820380.1]
  BOLC102_C01P029640.1_BOLC102_V1 [CAN6916208.1]
  BOLC102_C01P012980.1_BOLC102_V1 [CAN6912876.1]
  BOLBOS01_C01P066690.1_BOLBOS01_V1 (fragment) [CAN6926701.1]
  BOLC102_C09P074350.1_BOLC102_V1 [CAN6866712.1]
  BOLC102_C04P057710.1_BOLC102_V1 (fragment) [CAN6832749.1]
  BOLC102_C04P060880.1_BOLC102_V1 (fragment) [CAN6833383.1]
  BOLC102_C03P096110.1_BOLC102_V1 [CAN6819915.1]
  BOLC102_C03P018120.1_BOLC102_V1 [CAN6806931.1]
  BOLC102_C07P014840.1_BOLC102_V1 (fragment) [CAN6871650.1]
  BOLC102_C09P074360.1_BOLC102_V1 [CAN6866714.1]
  BOLBOS01_C07P051550.1_BOLBOS01_V1 [CAN6913553.1]
  BOLC102_C05P021540.1_BOLC102_V1 (fragment) [CAN6887150.1]
  BOLC102_C08P013610.1_BOLC102_V1 [CAN6899722.1]
  BOLC102_C01P035600.1_BOLC102_V1 [CAN6917010.1]
  BOLBOS01_C04P012070.1_BOLBOS01_V1 (fragment) [CAN6832290.1]
  BOLC102_C08P015420.1_BOLC102_V1 [CAN6900084.1]
  BOLBOS01_C08P055540.1_BOLBOS01_V1 [CAN6900229.1]
  BOLBOS01_C03P017420.1_BOLBOS01_V1 [CAN6813022.1]
  BOLBOS01_C03P033700.1_BOLBOS01_V1 [CAN6816277.1]
  BOLBOS01_C03P019720.1_BOLBOS01_V1 (fragment) [CAN6813482.1]
  BOLC102_C03P030820.1_BOLC102_V1 [CAN6808201.1]
  BOLBOS01_C04P012050.1_BOLBOS01_V1 (fragment) [CAN6832286.1]
  BOLBOS01_C04P011600.1_BOLBOS01_V1 (fragment) [CAN6832196.1]
  BOLC102_C08P038750.1_BOLC102_V1 [CAN6904144.1]
  BOLC102_C01P046780.1_BOLC102_V1 [CAN6918919.1]
  BOLC102_C07P028820.1_BOLC102_V1 [CAN6874446.1]
  BOLC102_C02P021310.1_BOLC102_V1 (fragment) [CAN6842232.1]
  BOLBOS01_C04P004890.1_BOLBOS01_V1 [CAN6830853.1]
  BOLC102_C06P026720.1_BOLC102_V1 (fragment) [CAN6934865.1]
  BOLC102_C08P041640.1_BOLC102_V1 [CAN6904598.1]
  BOLC102_C03P025010.1_BOLC102_V1 (fragment) [CAN6807620.1]
  BOLC102_C04P069250.1_BOLC102_V1 [CAN6835057.1]
  BOLC102_C06P007570.1_BOLC102_V1 (fragment) [CAN6931035.1]
  BOLBOS01_C05P003900.1_BOLBOS01_V1 (fragment) [CAN6877112.1]
  BOLBOS01_C04P004880.1_BOLBOS01_V1 [CAN6830851.1]
  BOLC102_C07P004940.1_BOLC102_V1 (fragment) [CAN6869670.1]
  BOLC102_C03P018130.1_BOLC102_V1 [CAN6806932.1]
  BOLC102_C01P029340.1_BOLC102_V1 (fragment) [CAN6916148.1]
  BOLC102_C01P035610.1_BOLC102_V1 [CAN6917011.1]
  BOLC102_C02P042760.1_BOLC102_V1 (fragment) [CAN6845958.1]
  BOLC102_C04P012570.1_BOLC102_V1 (fragment) [CAN6825001.1]
  BOLBOS01_C03P097290.1_BOLBOS01_V1 [CAN6827332.1]
  BOLBOS01_C08P042420.1_BOLBOS01_V1 [CAN6897605.1]
  BOLC102_C05P005440.1_BOLC102_V1 [CAN6883930.1]
  BOLC102_C09P074310.1_BOLC102_V1 (fragment) [CAN6866704.1]
  BOLC102_C02P066900.1_BOLC102_V1 [CAN6850389.1]
  BOLC102_C04P021180.1_BOLC102_V1 (fragment) [CAN6826723.1]
  BOLBOS01_C02P040330.1_BOLBOS01_V1 [CAN6853182.1]
  BOLC102_C07P025010.1_BOLC102_V1 [CAN6873684.1]
  BOLBOS01_C01P050950.1_BOLBOS01_V1 [CAN6925127.1]
  BOLBOS01_C04P071400.1_BOLBOS01_V1 (fragment) [CAN6842898.1]
  BOLC102_C02P021300.1_BOLC102_V1 (fragment) [CAN6842230.1]
  BOLC102_C08P061700.1_BOLC102_V1 [CAN6908611.1]
  BOLBOS01_C06P000300.1_BOLBOS01_V1 [CAN6927100.1]
  BOLBOS01_C05P045870.1_BOLBOS01_V1 [CAN6884345.1]
  BOLC102_C04P012160.1_BOLC102_V1 [CAN6824919.1]
  BOLC102_C07P025000.1_BOLC102_V1 [CAN6873682.1]
  BOLBOS01_C04P044720.1_BOLBOS01_V1 [CAN6837767.1]
  BOLBOS01_C03P023750.1_BOLBOS01_V1 (fragment) [CAN6814288.1]
  BOLBOS01_C01P066680.1_BOLBOS01_V1 (fragment) [CAN6926700.1]
  BOLBOS01_C08P054400.1_BOLBOS01_V1 [CAN6900001.1]
  BOLBOS01_C04P064680.1_BOLBOS01_V1 (fragment) [CAN6841555.1]
  BOLC102_C08P015440.1_BOLC102_V1 (fragment) [CAN6900088.1]
  BOLC102_C04P005080.1_BOLC102_V1 [CAN6823504.1]
  BOLBOS01_C01P004820.1_BOLBOS01_V1 [CAN6918300.1]
  BOLC102_C03P055250.1_BOLC102_V1 [CAN6811749.1]
  BOLC102_C01P031470.1_BOLC102_V1 [CAN6916574.1]
  BOLBOS01_C09P075190.1_BOLBOS01_V1 [CAN6874757.1]
  BOLBOS01_C02P020930.1_BOLBOS01_V1 [CAN6850540.1]
  BOLC102_C04P021670.1_BOLC102_V1 (fragment) [CAN6826821.1]
  BOLC102_C04P069260.1_BOLC102_V1 [CAN6835059.1]
  BOLC102_C03P096700.1_BOLC102_V1 [CAN6820033.1]
  BOLBOS01_C04P076000.1_BOLBOS01_V1 [CAN6843818.1]
  BOLBOS01_C09P075220.1_BOLBOS01_V1 [CAN6874763.1]
  BOLC102_C01P040740.1_BOLC102_V1 [CAN6917711.1]
  BOLBOS01_C05P070310.1_BOLBOS01_V1 (fragment) [CAN6889233.1]
  BOLBOS01_C08P055530.1_BOLBOS01_V1 [CAN6900227.1]
  BOLC102_C01P046290.1_BOLC102_V1 [CAN6918821.1]
  BOLC102_C04P064670.1_BOLC102_V1 [CAN6834141.1]
  BOLBOS01_C04P023840.1_BOLBOS01_V1 (fragment) [CAN6834644.1]
  BOLBOS01_C08P059970.1_BOLBOS01_V1 [CAN6901115.1]
  BOLBOS01_C07P021630.1_BOLBOS01_V1 [CAN6908592.1]
  BOLBOS01_C08P069250.1_BOLBOS01_V1 (fragment) [CAN6902971.1]
  BOLBOS01_C03P029350.1_BOLBOS01_V1 [CAN6815407.1]
  BOLC102_C03P096460.1_BOLC102_V1 (fragment) [CAN6819985.1]
  BOLC102_C03P092380.1_BOLC102_V1 [CAN6819175.1]
  BOLC102_C03P034020.1_BOLC102_V1 [CAN6808521.1]
  BOLC102_C05P043720.1_BOLC102_V1 [CAN6890861.1]
  BOLBOS01_C07P004940.1_BOLBOS01_V1 (fragment) [CAN6905255.1]
  BOLC102_C04P060900.1_BOLC102_V1 [CAN6833387.1]
  BOLC102_C04P057760.1_BOLC102_V1 (fragment) [CAN6832759.1]
  BOLC102_C04P011980.1_BOLC102_V1 (fragment) [CAN6824883.1]
  BOLBOS01_C05P022480.1_BOLBOS01_V1 [CAN6880841.1]
  BOLBOS01_C01P049990.1_BOLBOS01_V1 [CAN6925031.1]
  BOLBOS01_C05P003910.1_BOLBOS01_V1 [CAN6877114.1]
  BOLC102_C04P057730.1_BOLC102_V1 (fragment) [CAN6832753.1]
  BOLBOS01_C07P047930.1_BOLBOS01_V1 [CAN6912829.1]
  BOLC102_C03P008560.1_BOLC102_V1 [CAN6805975.1]
  BOLBOS01_C05P022350.1_BOLBOS01_V1 (fragment) [CAN6880815.1]
  BOLC102_C05P004010.1_BOLC102_V1 (fragment) [CAN6883644.1]
  BOLBOS01_C04P011750.1_BOLBOS01_V1 [CAN6832226.1]
  BOLBOS01_C01P032500.1_BOLBOS01_V1 [CAN6923282.1]
  BOLBOS01_C02P020950.1_BOLBOS01_V1 [CAN6850544.1]
  BOLBOS01_C07P021610.1_BOLBOS01_V1 (fragment) [CAN6908588.1]
  BOLBOS01_C04P024340.1_BOLBOS01_V1 [CAN6834744.1]
  BOLBOS01_C04P024350.1_BOLBOS01_V1 [CAN6834746.1]
  BOLBOS01_C08P017600.1_BOLBOS01_V1 [CAN6893712.1]
  BOLBOS01_C05P046740.1_BOLBOS01_V1 [CAN6884519.1]
  BOLBOS01_C05P005270.1_BOLBOS01_V1 [CAN6877386.1]
  BOLBOS01_C05P004050.1_BOLBOS01_V1 [CAN6877142.1]
  BOLBOS01_C08P016390.1_BOLBOS01_V1 (fragment) [CAN6893470.1]
  BOLBOS01_C09P067210.1_BOLBOS01_V1 [CAN6873161.1]
  BOLBOS01_C07P025910.1_BOLBOS01_V1 [CAN6909353.1]
  BOLC102_C05P021550.1_BOLC102_V1 [CAN6887152.1]
  BOLBOS01_C03P054140.1_BOLBOS01_V1 [CAN6820372.1]
  BOLC102_C04P066820.1_BOLC102_V1 [CAN6834571.1]
  BOLBOS01_C05P022510.1_BOLBOS01_V1 [CAN6880847.1]
  BOLC102_C09P011560.1_BOLC102_V1 [CAN6855069.1]
  BOLBOS01_C08P019530.1_BOLBOS01_V1 [CAN6894099.1]
  BOLC102_C07P009760.1_BOLC102_V1 [CAN6870634.1]
  BOLBOS01_C08P019540.1_BOLBOS01_V1 [CAN6894101.1]
  BOLBOS01_C04P020730.1_BOLBOS01_V1 [CAN6834022.1]
  BOLBOS01_C01P004810.1_BOLBOS01_V1 [CAN6918298.1]
  BOLBOS01_C09P056710.1_BOLBOS01_V1 [CAN6871061.1]
GT1
  BOLC102_C01P005110.1_BOLC102_V1 [CAN6911302.1]
  BOLC102_C05P004030.1_BOLC102_V1 (fragment) [CAN6883648.1]
  BOLC102_C09P000840.1_BOLC102_V1 [CAN6852925.1]
  BOLC102_C04P057770.1_BOLC102_V1 (fragment) [CAN6832761.1]
  BOLC102_C08P050740.1_BOLC102_V1 [CAN6906418.1]
  BOLC102_C03P024980.1_BOLC102_V1 (fragment) [CAN6807617.1]
  BOLC102_C05P004040.1_BOLC102_V1 [CAN6883650.1]
  BOLBOS01_C07P049290.1_BOLBOS01_V1 [CAN6913101.1]
  BOLBOS01_C09P075170.1_BOLBOS01_V1 [CAN6874753.1]
  BOLBOS01_C08P045260.1_BOLBOS01_V1 [CAN6898173.1]
  BOLBOS01_C04P071420.1_BOLBOS01_V1 (fragment) [CAN6842902.1]
  BOLC102_C08P015410.1_BOLC102_V1 [CAN6900082.1]
  BOLC102_C08P038780.1_BOLC102_V1 (fragment) [CAN6904147.1]
  BOLC102_C03P092390.1_BOLC102_V1 [CAN6819176.1]
  BOLBOS01_C04P012040.1_BOLBOS01_V1 (fragment) [CAN6832284.1]
  BOLC102_C04P012550.1_BOLC102_V1 (fragment) [CAN6824997.1]
  BOLBOS01_C03P029390.1_BOLBOS01_V1 (fragment) [CAN6815415.1]
  BOLBOS01_C04P071350.1_BOLBOS01_V1 [CAN6842888.1]
  BOLC102_C02P021330.1_BOLC102_V1 [CAN6842236.1]
  BOLC102_C05P005430.1_BOLC102_V1 [CAN6883928.1]
  BOLC102_C09P055060.1_BOLC102_V1 [CAN6862854.1]
  BOLBOS01_C03P002870.1_BOLBOS01_V1 (fragment) [CAN6810111.1]
  BOLBOS01_C04P064740.1_BOLBOS01_V1 (fragment) [CAN6841567.1]
  BOLBOS01_C09P038970.1_BOLBOS01_V1 [CAN6868098.1]
  BOLC102_C01P002590.1_BOLC102_V1 (fragment) [CAN6910798.1]
  BOLC102_C03P062420.1_BOLC102_V1 (fragment) [CAN6813183.1]
  BOLC102_C09P074320.1_BOLC102_V1 (fragment) [CAN6866706.1]
  BOLC102_C05P021070.1_BOLC102_V1 (fragment) [CAN6887056.1]
  BOLBOS01_C05P046460.1_BOLBOS01_V1 [CAN6884463.1]
  BOLBOS01_C04P064710.1_BOLBOS01_V1 (fragment) [CAN6841561.1]
  BOLBOS01_C03P017370.1_BOLBOS01_V1 [CAN6813012.1]
  BOLC102_C03P003410.1_BOLC102_V1 (fragment) [CAN6805374.1]
  BOLC102_C07P025020.1_BOLC102_V1 [CAN6873686.1]
  BOLBOS01_C05P003880.1_BOLBOS01_V1 (fragment) [CAN6877108.1]
  BOLBOS01_C09P069040.1_BOLBOS01_V1 [CAN6873527.1]
  BOLBOS01_C04P012100.1_BOLBOS01_V1 (fragment) [CAN6832296.1]
  BOLC102_C04P012590.1_BOLC102_V1 (fragment) [CAN6825005.1]
  BOLC102_C07P054390.1_BOLC102_V1 [CAN6878729.1]
  BOLBOS01_C05P062010.1_BOLBOS01_V1 [CAN6887573.1]
  BOLBOS01_C03P093690.1_BOLBOS01_V1 [CAN6826612.1]
  BOLBOS01_C05P022020.1_BOLBOS01_V1 (fragment) [CAN6880736.1]
  BOLBOS01_C08P001280.1_BOLBOS01_V1 [CAN6890448.1]
  BOLBOS01_C01P032510.1_BOLBOS01_V1 (fragment) [CAN6923283.1]
  BOLBOS01_C03P054150.1_BOLBOS01_V1 [CAN6820374.1]
  BOLBOS01_C05P000680.1_BOLBOS01_V1 [CAN6876468.1]
  BOLC102_C03P076410.1_BOLC102_V1 [CAN6815982.1]
  BOLBOS01_C01P044700.1_BOLBOS01_V1 [CAN6924502.1]
  BOLBOS01_C07P009420.1_BOLBOS01_V1 [CAN6906151.1]
  BOLBOS01_C04P073620.1_BOLBOS01_V1 [CAN6843342.1]
  BOLC102_C09P038040.1_BOLC102_V1 [CAN6860199.1]
  BOLC102_C03P065410.1_BOLC102_V1 (fragment) [CAN6813781.1]
  BOLBOS01_C05P043790.1_BOLBOS01_V1 [CAN6883929.1]
  BOLC102_C01P005100.1_BOLC102_V1 [CAN6911300.1]
  BOLC102_C08P018260.1_BOLC102_V1 (fragment) [CAN6900652.1]
  BOLBOS01_C06P038860.1_BOLBOS01_V1 [CAN6932390.1]
  BOLC102_C01P002570.1_BOLC102_V1 (fragment) [CAN6910794.1]
  BOLC102_C05P044330.1_BOLC102_V1 [CAN6890983.1]
  BOLC102_C04P064710.1_BOLC102_V1 (fragment) [CAN6834149.1]
  BOLBOS01_C06P006660.1_BOLBOS01_V1 [CAN6927736.1]
  BOLBOS01_C04P064780.1_BOLBOS01_V1 [CAN6841575.1]
  BOLBOS01_C03P031750.1_BOLBOS01_V1 [CAN6815887.1]
  BOLC102_C01P027050.1_BOLC102_V1 [CAN6915690.1]
  BOLC102_C06P007580.1_BOLC102_V1 [CAN6931037.1]
  BOLBOS01_C03P040180.1_BOLBOS01_V1 [CAN6817573.1]
  BOLC102_C03P076460.1_BOLC102_V1 (fragment) [CAN6815992.1]
  BOLC102_C05P060230.1_BOLC102_V1 [CAN6894162.1]
  BOLC102_C03P018170.1_BOLC102_V1 [CAN6806936.1]
  BOLBOS01_C03P093700.1_BOLBOS01_V1 [CAN6826614.1]
  BOLBOS01_C08P034340.1_BOLBOS01_V1 [CAN6896495.1]
  BOLC102_C01P062140.1_BOLC102_V1 [CAN6921991.1]
  BOLBOS01_C04P011790.1_BOLBOS01_V1 (fragment) [CAN6832234.1]
  BOLBOS01_C05P046450.1_BOLBOS01_V1 [CAN6884461.1]
  BOLC102_C08P049580.1_BOLC102_V1 [CAN6906186.1]
  BOLC102_C02P012400.1_BOLC102_V1 (fragment) [CAN6840450.1]
  BOLBOS01_C02P043360.1_BOLBOS01_V1 [CAN6853788.1]
  BOLBOS01_C01P028150.1_BOLBOS01_V1 [CAN6922847.1]
  BOLBOS01_C07P004950.1_BOLBOS01_V1 (fragment) [CAN6905257.1]
  BOLBOS01_C04P071370.1_BOLBOS01_V1 [CAN6842892.1]
  BOLBOS01_C01P013180.1_BOLBOS01_V1 [CAN6919972.1]
  BOLC102_C09P067820.1_BOLC102_V1 [CAN6865406.1]
  BOLBOS01_C03P002860.1_BOLBOS01_V1 [CAN6810109.1]
  BOLC102_C05P021080.1_BOLC102_V1 (fragment) [CAN6887058.1]
  BOLBOS01_C04P023830.1_BOLBOS01_V1 [CAN6834642.1]
  BOLC102_C04P012530.1_BOLC102_V1 (fragment) [CAN6824993.1]
  BOLBOS01_C09P016040.1_BOLBOS01_V1 (fragment) [CAN6864155.1]
  BOLC102_C04P064720.1_BOLC102_V1 [CAN6834151.1]
  BOLBOS01_C09P075210.1_BOLBOS01_V1 (fragment) [CAN6874761.1]
  BOLBOS01_C09P011150.1_BOLBOS01_V1 (fragment) [CAN6863177.1]
  BOLC102_C08P053120.1_BOLC102_V1 [CAN6906894.1]
  BOLC102_C08P015400.1_BOLC102_V1 [CAN6900080.1]
  BOLC102_C01P029330.1_BOLC102_V1 [CAN6916146.1]
  BOLBOS01_C02P015220.1_BOLBOS01_V1 [CAN6849398.1]
  BOLC102_C08P002550.1_BOLC102_V1 [CAN6897510.1]
  BOLBOS01_C05P046360.1_BOLBOS01_V1 [CAN6884443.1]
  BOLC102_C05P021570.1_BOLC102_V1 (fragment) [CAN6887156.1]
GT1+GT1
  BOLC102_C01P029300.1_BOLC102_V1 (fragment) [CAN6916140.1]
GT2
  BOLBOS01_C07P062280.1_BOLBOS01_V1 [CAN6915699.1]
  BOLC102_C02P009390.1_BOLC102_V1 [CAN6839848.1]
  BOLBOS01_C04P047560.1_BOLBOS01_V1 (fragment) [CAN6838131.1]
  BOLC102_C03P002300.1_BOLC102_V1 [CAN6805162.1]
  BOLBOS01_C09P058780.1_BOLBOS01_V1 [CAN6871475.1]
  BOLC102_C01P000530.1_BOLC102_V1 [CAN6910386.1]
  BOLBOS01_C03P002600.1_BOLBOS01_V1 [CAN6810057.1]
  BOLC102_C04P068070.1_BOLC102_V1 (fragment) [CAN6834821.1]
  BOLBOS01_C03P095640.1_BOLBOS01_V1 (fragment) [CAN6827002.1]
  BOLBOS01_C06P020840.1_BOLBOS01_V1 [CAN6929154.1]
  BOLC102_C03P060190.1_BOLC102_V1 [CAN6812737.1]
  BOLBOS01_C03P103380.1_BOLBOS01_V1 [CAN6828550.1]
  BOLC102_C05P022880.1_BOLC102_V1 [CAN6887418.1]
  BOLBOS01_C01P069240.1_BOLBOS01_V1 [CAN6926956.1]
  BOLBOS01_C09P004010.1_BOLBOS01_V1 [CAN6861749.1]
  BOLC102_C07P064030.1_BOLC102_V1 [CAN6880657.1]
  BOLBOS01_C03P009060.1_BOLBOS01_V1 [CAN6811350.1]
  BOLC102_C06P019510.1_BOLC102_V1 [CAN6933423.1]
  BOLC102_C04P017050.1_BOLC102_V1 [CAN6825897.1]
  BOLBOS01_C03P044400.1_BOLBOS01_V1 [CAN6818417.1]
  BOLBOS01_C06P012550.1_BOLBOS01_V1 (fragment) [CAN6928325.1]
  BOLBOS01_C03P035000.1_BOLBOS01_V1 [CAN6816537.1]
  BOLC102_C02P071030.1_BOLC102_V1 [CAN6851216.1]
  BOLC102_C03P027710.1_BOLC102_V1 [CAN6807890.1]
  BOLBOS01_C02P013650.1_BOLBOS01_V1 [CAN6849084.1]
  BOLBOS01_C03P026330.1_BOLBOS01_V1 [CAN6814803.1]
  BOLBOS01_C04P072080.1_BOLBOS01_V1 [CAN6843034.1]
  BOLBOS01_C05P062440.1_BOLBOS01_V1 (fragment) [CAN6887659.1]
  BOLBOS01_C04P074850.1_BOLBOS01_V1 (fragment) [CAN6843588.1]
  BOLBOS01_C03P009940.1_BOLBOS01_V1 [CAN6811526.1]
  BOLBOS01_C09P041380.1_BOLBOS01_V1 (fragment) [CAN6868339.1]
  BOLBOS01_C04P017280.1_BOLBOS01_V1 [CAN6833332.1]
  BOLBOS01_C04P072130.1_BOLBOS01_V1 [CAN6843044.1]
  BOLC102_C08P049890.1_BOLC102_V1 [CAN6906248.1]
  BOLC102_C03P044910.1_BOLC102_V1 [CAN6809682.1]
  BOLC102_C03P083390.1_BOLC102_V1 (fragment) [CAN6817378.1]
  BOLC102_C07P064440.1_BOLC102_V1 [CAN6880739.1]
  BOLC102_C03P035360.1_BOLC102_V1 [CAN6808655.1]
  BOLBOS01_C01P008150.1_BOLBOS01_V1 [CAN6918966.1]
  BOLC102_C04P034120.1_BOLC102_V1 (fragment) [CAN6828954.1]
  BOLC102_C04P044900.1_BOLC102_V1 [CAN6830187.1]
  BOLC102_C07P052990.1_BOLC102_V1 [CAN6878449.1]
  BOLC102_C01P020350.1_BOLC102_V1 [CAN6914350.1]
  BOLBOS01_C04P074160.1_BOLBOS01_V1 (fragment) [CAN6843450.1]
  BOLBOS01_C09P065660.1_BOLBOS01_V1 [CAN6872851.1]
  BOLC102_C09P010210.1_BOLC102_V1 [CAN6854799.1]
  BOLC102_C07P023450.1_BOLC102_V1 [CAN6873372.1]
  BOLBOS01_C04P074950.1_BOLBOS01_V1 [CAN6843608.1]
  BOLBOS01_C04P008300.1_BOLBOS01_V1 [CAN6831536.1]
  BOLBOS01_C08P010820.1_BOLBOS01_V1 (fragment) [CAN6892356.1]
  BOLC102_C07P058330.1_BOLC102_V1 [CAN6879517.1]
  BOLBOS01_C03P067180.1_BOLBOS01_V1 [CAN6821899.1]
  BOLBOS01_C03P004920.1_BOLBOS01_V1 [CAN6810521.1]
  BOLBOS01_C05P069590.1_BOLBOS01_V1 [CAN6889089.1]
  BOLC102_C05P067650.1_BOLC102_V1 [CAN6895646.1]
  BOLC102_C06P012530.1_BOLC102_V1 (fragment) [CAN6932027.1]
  BOLBOS01_C07P020140.1_BOLBOS01_V1 [CAN6908294.1]
  BOLBOS01_C05P001490.1_BOLBOS01_V1 [CAN6876630.1]
  BOLC102_C02P002470.1_BOLC102_V1 [CAN6838464.1]
  BOLBOS01_C09P077350.1_BOLBOS01_V1 [CAN6875189.1]
  BOLBOS01_C05P023970.1_BOLBOS01_V1 [CAN6881139.1]
  BOLBOS01_C03P064260.1_BOLBOS01_V1 [CAN6821607.1]
  BOLC102_C03P005410.1_BOLC102_V1 [CAN6805660.1]
  BOLBOS01_C07P061840.1_BOLBOS01_V1 [CAN6915611.1]
  BOLC102_C03P013190.1_BOLC102_V1 [CAN6806438.1]
  BOLC102_C03P009510.1_BOLC102_V1 [CAN6806070.1]
  BOLBOS01_C07P055750.1_BOLBOS01_V1 [CAN6914393.1]
  BOLBOS01_C07P050230.1_BOLBOS01_V1 [CAN6913289.1]
  BOLC102_C03P024080.1_BOLC102_V1 [CAN6807527.1]
  BOLC102_C04P065400.1_BOLC102_V1 [CAN6834287.1]
  BOLBOS01_C02P063040.1_BOLBOS01_V1 [CAN6857724.1]
  BOLBOS01_C03P012840.1_BOLBOS01_V1 [CAN6812106.1]
  BOLC102_C01P008230.1_BOLC102_V1 [CAN6911926.1]
  BOLC102_C07P069120.1_BOLC102_V1 [CAN6881662.1]
  BOLBOS01_C01P031680.1_BOLBOS01_V1 (fragment) [CAN6923200.1]
  BOLC102_C03P094310.1_BOLC102_V1 (fragment) [CAN6819555.1]
  BOLC102_C09P057150.1_BOLC102_V1 [CAN6863272.1]
  BOLBOS01_C01P023230.1_BOLBOS01_V1 (fragment) [CAN6921982.1]
  BOLC102_C08P009730.1_BOLC102_V1 (fragment) [CAN6898946.1]
  BOLBOS01_C09P010630.1_BOLBOS01_V1 [CAN6863073.1]
  BOLC102_C02P009080.1_BOLC102_V1 (fragment) [CAN6839786.1]
  BOLBOS01_C07P023420.1_BOLBOS01_V1 [CAN6908950.1]
  BOLC102_C01P000090.1_BOLC102_V1 [CAN6910298.1]
  BOLC102_C05P060640.1_BOLC102_V1 (fragment) [CAN6894244.1]
  BOLBOS01_C06P020850.1_BOLBOS01_V1 [CAN6929155.1]
  BOLC102_C04P065380.1_BOLC102_V1 [CAN6834283.1]
  BOLBOS01_C08P045570.1_BOLBOS01_V1 [CAN6898235.1]
  BOLBOS01_C09P064950.1_BOLBOS01_V1 [CAN6872709.1]
  BOLBOS01_C05P043760.1_BOLBOS01_V1 [CAN6883923.1]
  BOLBOS01_C08P054730.1_BOLBOS01_V1 [CAN6900067.1]
  BOLBOS01_C04P072060.1_BOLBOS01_V1 [CAN6843030.1]
  BOLBOS01_C07P066840.1_BOLBOS01_V1 [CAN6916611.1]
  BOLC102_C01P020360.1_BOLC102_V1 [CAN6914352.1]
  BOLBOS01_C07P051990.1_BOLBOS01_V1 [CAN6913641.1]
  BOLC102_C03P100370.1_BOLC102_V1 [CAN6820767.1]
  BOLC102_C09P064310.1_BOLC102_V1 [CAN6864704.1]
  BOLC102_C07P030360.1_BOLC102_V1 [CAN6874754.1]
  BOLC102_C04P008450.1_BOLC102_V1 [CAN6824177.1]
  BOLBOS01_C07P039050.1_BOLBOS01_V1 [CAN6911053.1]
  BOLC102_C08P041990.1_BOLC102_V1 [CAN6904668.1]
  BOLBOS01_C08P010760.1_BOLBOS01_V1 (fragment) [CAN6892344.1]
  BOLBOS01_C06P012940.1_BOLBOS01_V1 (fragment) [CAN6928364.1]
  BOLC102_C04P065390.1_BOLC102_V1 [CAN6834285.1]
  BOLC102_C05P001490.1_BOLC102_V1 [CAN6883140.1]
  BOLBOS01_C02P008920.1_BOLBOS01_V1 [CAN6848138.1]
  BOLBOS01_C02P009250.1_BOLBOS01_V1 (fragment) [CAN6848204.1]
  BOLC102_C09P063650.1_BOLC102_V1 [CAN6864572.1]
  BOLC102_C07P026740.1_BOLC102_V1 [CAN6874030.1]
  BOLC102_C06P019520.1_BOLC102_V1 (fragment) [CAN6933425.1]
  BOLBOS01_C04P072710.1_BOLBOS01_V1 [CAN6843160.1]
  BOLC102_C04P065410.1_BOLC102_V1 (fragment) [CAN6834289.1]
  BOLC102_C03P010310.1_BOLC102_V1 [CAN6806150.1]
  BOLC102_C05P019170.1_BOLC102_V1 [CAN6886676.1]
  BOLC102_C02P013830.1_BOLC102_V1 [CAN6840736.1]
  BOLC102_C09P003850.1_BOLC102_V1 [CAN6853527.1]
  BOLBOS01_C01P023240.1_BOLBOS01_V1 [CAN6921984.1]
  BOLBOS01_C01P006770.1_BOLBOS01_V1 [CAN6918690.1]
  BOLC102_C03P083380.1_BOLC102_V1 (fragment) [CAN6817376.1]
  BOLC102_C01P007380.1_BOLC102_V1 [CAN6911756.1]
  BOLC102_C07P054830.1_BOLC102_V1 [CAN6878817.1]
  BOLC102_C03P003130.1_BOLC102_V1 [CAN6805319.1]
  BOLBOS01_C03P085000.1_BOLBOS01_V1 (fragment) [CAN6824874.1]
  BOLC102_C09P040360.1_BOLC102_V1 (fragment) [CAN6860431.1]
  BOLC102_C07P041840.1_BOLC102_V1 [CAN6876277.1]
  BOLBOS01_C02P073210.1_BOLBOS01_V1 [CAN6859758.1]
  BOLBOS01_C06P021150.1_BOLBOS01_V1 [CAN6929185.1]
  BOLC102_C04P034110.1_BOLC102_V1 (fragment) [CAN6828953.1]
  BOLC102_C04P065900.1_BOLC102_V1 [CAN6834387.1]
  BOLBOS01_C03P085010.1_BOLBOS01_V1 (fragment) [CAN6824876.1]
  BOLC102_C08P009710.1_BOLC102_V1 [CAN6898942.1]
  BOLBOS01_C06P021160.1_BOLBOS01_V1 [CAN6929186.1]
  BOLBOS01_C04P072120.1_BOLBOS01_V1 [CAN6843042.1]
  BOLBOS01_C03P001710.1_BOLBOS01_V1 [CAN6809879.1]
  BOLC102_C09P076400.1_BOLC102_V1 [CAN6867122.1]
  BOLBOS01_C02P009240.1_BOLBOS01_V1 (fragment) [CAN6848202.1]
  BOLC102_C04P068170.1_BOLC102_V1 [CAN6834841.1]
  BOLBOS01_C04P072140.1_BOLBOS01_V1 [CAN6843046.1]
  BOLC102_C05P041660.1_BOLC102_V1 [CAN6890449.1]
  BOLBOS01_C05P020270.1_BOLBOS01_V1 [CAN6880386.1]
  BOLC102_C01P064930.1_BOLC102_V1 [CAN6922549.1]
  BOLBOS01_C03P022860.1_BOLBOS01_V1 [CAN6814110.1]
  BOLBOS01_C01P000080.1_BOLBOS01_V1 [CAN6917352.1]
  BOLC102_C02P061210.1_BOLC102_V1 [CAN6849251.1]
  BOLBOS01_C02P002670.1_BOLBOS01_V1 [CAN6846888.1]
  BOLBOS01_C07P027340.1_BOLBOS01_V1 [CAN6909496.1]
  BOLBOS01_C01P000600.1_BOLBOS01_V1 [CAN6917456.1]
  BOLBOS01_C04P072150.1_BOLBOS01_V1 (fragment) [CAN6843048.1]

This is Brassica oleracea (part 4 of 9).